One subsystem of AGORA2 Kurthia senegalensis JC8E, a genome-scale metabolic model of Kurthia senegalensis JC8E, version 2.01: 7 reactions and 8 genes.
Reactions are grouped by the subsystem they have in other AGORA2 strains.

1. Acetyl Coenzyme A C-Acetyltransferase, EC 2.3.1.9
   2 Acetyl-CoA <-> Acetoacetyl-CoA + CoA  (cytoplasm)
   Genes: KSHG_RS04630 or KSHG_RS11800 or KSHG_RS07990 or KSHG_RS11800 or KSHG_RS07990

2. anthranilate phosphoribosyltransferase, EC 2.4.2.18
   anthranilate + 5-Phospho-alpha-D-ribose 1-diphosphate -> Diphosphate + N-(5-Phospho-D-ribosyl)anthranilate  (cytoplasm)
   Genes: KSHG_RS00670

3. phosphoribosylanthranilate isomerase, EC 5.3.1.24
   N-(5-Phospho-D-ribosyl)anthranilate <-> 1-(2-Carboxyphenylamino)-1-deoxy-D-ribulose 5-phosphate  (cytoplasm)
   Genes: KSHG_RS00680

4. indole-3-glycerol-phosphate synthase, EC 4.1.1.48
   1-(2-Carboxyphenylamino)-1-deoxy-D-ribulose 5-phosphate + H+ -> C-(3-Indolyl)-glycerol 3-phosphate + CO2 + H2O  (cytoplasm)
   Genes: KSHG_RS00675

5. tryptophan synthase (indoleglycerol phosphate), EC 4.2.1.20
   C-(3-Indolyl)-glycerol 3-phosphate + L-serine -> Glyceraldehyde 3-phosphate + H2O + L-tryptophan  (cytoplasm)
   Genes: KSHG_RS00685 and KSHG_RS00690

6. (1S,2R)-1-C-(indol-3-yl)glycerol 3-phosphate, EC 4.2.1.20
   C-(3-Indolyl)-glycerol 3-phosphate <-> Glyceraldehyde 3-phosphate + Indole  (cytoplasm)
   Genes: KSHG_RS00685 and KSHG_RS00690

7. tryptophan synthase (indole), EC 4.2.1.122, 4.2.1.20
   Indole + L-serine -> H2O + L-tryptophan  (cytoplasm)
   Genes: KSHG_RS00690 and KSHG_RS00685

Genes: KSHG_RS04630, KSHG_RS11800, KSHG_RS07990, KSHG_RS00670, KSHG_RS00675, KSHG_RS00680, KSHG_RS00685, KSHG_RS00690

Subsystem: Tryptophan metabolism